A KEGG organism pathway
Organism: Clostridium gasigenes (Prokaryotes > Bacteria > Clostridia > Clostridium)
Derived from the reference map by orthology, which does not show that the pathway is active here.

## Reaction sequence 1
(1) L-Serine => O-Acetyl-L-serine. L-Serine + Acetyl-CoA <=> O-Acetyl-L-serine + CoA (R00586, EC 2.3.1.30). Catalysed by serine O-acetyltransferase: cysE (J1C67_10450).
(2) O-Acetyl-L-serine + Hydrogen sulfide => L-Cysteine. O-Acetyl-L-serine + Hydrogen sulfide <=> L-Cysteine + Acetate (R00897, EC 2.5.1.47). Catalysed by cysteine synthase: cysK (J1C67_10445), cysK (J1C67_11665), J1C67_18515.

## Further reactions
- Sulfite <=> Hydrogen sulfide. Hydrogen sulfide + 3 NADP+ + 3 H2O <=> Sulfite + 3 NADPH + 3 H+ (R00858, EC 1.8.1.2). Catalysed by anaerobic sulfite reductase subunit C: asrC (J1C67_18245); anaerobic sulfite reductase subunit A: asrA (J1C67_18255); anaerobic sulfite reductase subunit B: asrB (J1C67_18250).
- 3'-Phosphoadenylyl sulfate => Adenylyl sulfate. 3'-Phosphoadenylyl sulfate + H2O <=> Adenylyl sulfate + Orthophosphate (R00508, EC 3.1.3.7). Catalysed by bifunctional oligoribonuclease and PAP phosphatase NrnA: J1C67_17090.
- Sulfite <=> Hydrogen sulfide. Sulfite + 3 NADH + 3 H+ <=> Hydrogen sulfide + 3 NAD+ + 3 H2O (R10146). Catalysed by anaerobic sulfite reductase subunit C: asrC; anaerobic sulfite reductase subunit A: asrA; anaerobic sulfite reductase subunit B: asrB.
- O-Succinyl-L-homoserine + Hydrogen sulfide => Succinate + L-Homocysteine. O-Succinyl-L-homoserine + Hydrogen sulfide <=> L-Homocysteine + Succinate (R01288, EC 2.5.1.48). Catalysed by cystathionine gamma-synthase: J1C67_04440.
- L-Homoserine => O-Succinyl-L-homoserine. Succinyl-CoA + L-Homoserine <=> CoA + O-Succinyl-L-homoserine (R01777, EC 2.3.1.46). Catalysed by homoserine O-succinyltransferase/O-acetyltransferase: metA (J1C67_01985).

The pathway described above: Sulfur metabolism - Clostridium gasigenes
KEGG pathway cgas00920
Class: Metabolism > Energy metabolism

Sulfur is an essential element for life and the metabolism of organic sulfur compounds plays an important role in the global sulfur cycle. Sulfur occurs in various oxidation states ranging from +6 in sulfate to -2 in sulfide (H2S). Sulfate reduction can occur in both an energy consuming assimilatory pathway and an energy producing dissimilatory pathway. The assimilatory pathway, which is found in a wide range of organisms, produces reduced sulfur compounds for the biosynthesis of S-containing amino acids and does not lead to direct excretion of sulfide. In the dissimilatory pathway, which is restricted to obligatory anaerobic bacterial and archaeal lineages, sulfate (or sulfur) is the terminal electron acceptor of the respiratory chain producing large quantities of inorganic sulfide. Both pathways start from the activation of sulfate by reaction with ATP to form adenylyl sulfate (APS). In the assimilatory pathway APS is converted to 3'-phosphoadenylyl sulfate (PAPS) and then reduced to sulfite, and sulfite is further reduced to sulfide by the assimilatory sulfite reductase. In the dissimilatory pathway APS is directly reduced to sulfite, and sulfite is further reduced to sulfide by the dissimilatory sulfite reductase. The capacity for oxidation of sulfur is quite widespread among bacteria and archaea, comprising phototrophs and chemolithoautotrophs. The SOX (sulfur-oxidation) system is a well-known sulfur oxidation pathway and is found in both photosynthetic and non-photosynthetic sulfur-oxidizing bacteria. Green sulfur bacteria and purple sulfur bacteria carry out anoxygenic photosynthesis with reduced sulfur compounds such as sulfide and elemental sulfur, as well as thiosulfate (in some species with the SOX system), as the electron donor for photoautotrophic growth. In some chemolithoautotrophic sulfur oxidizers (such as Thiobacillus denitrificans), it has been suggested that dissimilatory sulfur reduction enzymes operate in the reverse direction, forming a sulfur oxidation pathway from sulfite to APS and then to sulfate.

## Modules complete in this genome
- Cysteine biosynthesis, serine => cysteine (M00021)
